Selenocompound metabolism - Staphylococcus agnetis
KEGG pathway sagq00450
Organism: Staphylococcus agnetis (Prokaryotes > Bacteria > Bacilli > Staphylococcus)
Genes are placed on KEGG's reference pathway by orthology. The organism may not use every step.
Class: Metabolism > Metabolism of other amino acids

Reactions
  L-Selenocysteine => L-Alanine + Hydrogen selenide. L-Selenocysteine + Reduced acceptor <=> Hydrogen selenide + L-Alanine + Acceptor (R03599, EC 4.4.1.16). Catalysed by cysteine desulfurase / selenocysteine lyase: EP23_00290.
  L-Selenocysteine => L-Selenocystathionine. O-Phosphorylhomoserine + L-Selenocysteine <=> L-Selenocystathionine + Orthophosphate (R04944, EC 2.5.1.48). Catalysed by cystathionine gamma-synthase: EP23_10210.
  L-Selenocystathionine => Selenohomocysteine. L-Selenocystathionine + H2O <=> Selenohomocysteine + Ammonia + Pyruvate (R04941, EC 4.4.1.13). Catalysed by cysteine-S-conjugate beta-lyase: EP23_10205.
  Selenohomocysteine => L-Selenomethionine. Selenohomocysteine + 5-Methyltetrahydropteroyltri-L-glutamate <=> L-Selenomethionine + Tetrahydropteroyltri-L-glutamate (R09365, EC 2.1.1.13, 2.1.1.14). Catalysed by 5-methyltetrahydropteroyltriglutamate--homocysteine methyltransferase: metE (EP23_10195); methionine synthase / methylenetetrahydrofolate reductase (NADH): EP23_10200.
  L-Selenomethionine => Selenomethionyl-tRNA(Met). ATP + L-Selenomethionine + tRNA(Met) <=> AMP + Diphosphate + Selenomethionyl-tRNA(Met) (R04773, EC 6.1.1.10). Catalysed by methionyl-tRNA synthetase: metG (EP23_10885).
  L-Selenocysteine => L-Selenocystathionine. O-Succinyl-L-homoserine + L-Selenocysteine <=> L-Selenocystathionine + Succinate (R04946, EC 2.5.1.48). Catalysed by cystathionine gamma-synthase: EP23_10210.
  Selenite => Hydrogen selenide. Hydrogen selenide + 3 NADP+ + 3 H2O <=> Selenite + 3 NADPH + 5 H+ (R03596, EC 1.8.1.9). Catalysed by thioredoxin reductase (NADPH): trxB (EP23_00065).
  Methylselenic acid => Methaneselenol. 2 NADPH + 2 H+ + Methylselenic acid <=> 2 NADP+ + 2 H2O + Methaneselenol (R09372, EC 1.8.1.9). Catalysed by thioredoxin reductase (NADPH): trxB.
